3',5'-cyclic AMP degradation in Charadrius vociferus

Class: Purine metabolism. Proteins placed by automatic annotation (unreviewed entries).

Sub-pathway: AMP from 3',5'-cyclic AMP
Step 1 of 1: 3',5'-cyclic-AMP phosphodiesterase (EC 3.1.4.53). Genes: N301_04112 (A0A0A0AGV6), N301_10341 (A0A0A0AHJ4)
  3',5'-cyclic AMP + H2O = AMP + H(+) [RHEA:25277]

Not placed at a step:
Other members. Genes: N301_09125 (A0A0A0AKY6)
